Pathway: Olfactory transduction - Mustela nigripes (black-footed ferret) (part 1 of 2)
KEGG pathway mnp04740
Organism: Mustela nigripes (black-footed ferret) (Eukaryotes > Animals > Mammals > Carnivora)
Projected from a reference pathway through KEGG orthologs, so not all of it need apply to this organism.
Class: Organismal Systems > Sensory system

Interactions and regulation (reference wiring, genes placed by orthology)
Key: -> activation, -| inhibition, => induced expression, =| repressed expression, --- binding, -+- dissociation, ..> indirect effect, -/- lost interaction, ... state change.
OR1R1 group (OR1R1, OR5BS1, 131998603 [OLFR], 131998609 [OLFR], 131998611 [OLFR], 131998612 [OLFR], 131998613 [OLFR], 131998614 [OLFR], 131998615 [OLFR], 131998617 [OLFR], 131998618 [OLFR], 131998619 [OLFR], 131998621 [OLFR], 131998622 [OLFR], 131998623 [OLFR], 131998624 [OLFR], 131998625 [OLFR], 131998626 [OLFR], 131998627 [OLFR], 131998628 [OLFR], 131998629 [OLFR], 131998630 [OLFR], 131998631 [OLFR], 131998632 [OLFR], 131998635 [OLFR], 131998640 [OLFR], 131998641 [OLFR], 131998642 [OLFR], 131998643 [OLFR], 131998644 [OLFR], 131998645 [OLFR], 131998646 [OLFR], 131998647 [OLFR], 131998648 [OLFR], 131998649 [OLFR], 131998651 [OLFR], 131998652 [OLFR], 131998654 [OLFR], 131998655 [OLFR], 131998657 [OLFR], 131998659 [OLFR], 131998662 [OLFR], 131998663 [OLFR], 131998665 [OLFR], 131998666 [OLFR], 131998667 [OLFR], 131998668 [OLFR], 131998669 [OLFR], 131998670 [OLFR], 131998672 [OLFR], 131998673 [OLFR], 131998674 [OLFR], 131999293 [OLFR], 131999296 [OLFR], 131999297 [OLFR], 131999301 [OLFR], 131999302 [OLFR], 131999303 [OLFR], 131999304 [OLFR], 131999307 [OLFR], 131999308 [OLFR], 131999309 [OLFR], 131999310 [OLFR], 131999311 [OLFR], 131999313 [OLFR], 131999314 [OLFR], 131999317 [OLFR], 131999321 [OLFR], 131999322 [OLFR], 131999325 [OLFR], 131999326 [OLFR], 131999327 [OLFR], 131999329 [OLFR], 131999331 [OLFR], 131999332 [OLFR], 131999333 [OLFR], 131999335 [OLFR], 131999338 [OLFR], 131999347 [OLFR], 132001237 [OLFR], 132001678 [OLFR], 132001679 [OLFR], 132001680 [OLFR], 132001681 [OLFR], 132001682 [OLFR], 132001683 [OLFR], 132001870 [OLFR], 132002042 [OLFR], 132002109 [OLFR], 132002124 [OLFR], 132002645 [OLFR], 132003141 [OLFR], 132003241 [OLFR], 132003243 [OLFR], 132003245 [OLFR], 132003256 [OLFR], 132003258 [OLFR], 132003388 [OLFR], 132003488 [OLFR], 132003489 [OLFR], 132003555 [OLFR], 132003557 [OLFR], 132003576 [OLFR], 132003632 [OLFR], 132003639 [OLFR], 132003644 [OLFR], 132003743 [OLFR], 132003818 [OLFR], 132003902 [OLFR], 132003992 [OLFR], 132004093 [OLFR], 132005340 [OLFR], 132005914 [OLFR], 132005917 [OLFR], 132005918 [OLFR], 132005973 [OLFR], 132006533 [OLFR], 132006573 [OLFR], 132006603 [OLFR], 132006625 [OLFR], 132006679 [OLFR], 132006859 [OLFR], 132006988 [OLFR], 132006989 [OLFR], 132007450 [OLFR], 132007521 [OLFR], 132007666 [OLFR], 132007667 [OLFR], 132008084 [OLFR], 132008085 [OLFR], 132008198 [OLFR], 132008200 [OLFR], 132008207 [OLFR], 132008210 [OLFR], 132008214 [OLFR], 132008215 [OLFR], 132008216 [OLFR], 132008287 [OLFR], 132008289 [OLFR], 132008290 [OLFR], 132008291 [OLFR], 132008292 [OLFR], 132008293 [OLFR], 132008294 [OLFR], 132008296 [OLFR], 132008298 [OLFR], 132008300 [OLFR], 132008301 [OLFR], 132008302 [OLFR], 132008303 [OLFR], 132008304 [OLFR], 132008305 [OLFR], 132008307 [OLFR], 132008312 [OLFR], 132008314 [OLFR], 132008316 [OLFR], 132008319 [OLFR], 132008355 [OLFR], 132008358 [OLFR], 132008360 [OLFR], 132008365 [OLFR], 132008366 [OLFR], 132008367 [OLFR], 132008368 [OLFR], 132008369 [OLFR], 132008370 [OLFR], 132008371 [OLFR], 132008372 [OLFR], 132008375 [OLFR], 132008382 [OLFR], 132008383 [OLFR], 132008384 [OLFR], 132008385 [OLFR], 132008390 [OLFR], 132008393 [OLFR], 132008395 [OLFR], 132008397 [OLFR], 132008398 [OLFR], 132008399 [OLFR], 132008403 [OLFR], 132008404 [OLFR], 132008407 [OLFR], 132008412 [OLFR], 132008415 [OLFR], 132008418 [OLFR], 132008421 [OLFR], 132008435 [OLFR], 132008444 [OLFR], 132008457 [OLFR], 132008478 [OLFR], 132008479 [OLFR], 132008480 [OLFR], 132008481 [OLFR], 132008483 [OLFR], 132008487 [OLFR], 132008490 [OLFR], 132008491 [OLFR], 132008492 [OLFR], 132008493 [OLFR], 132008494 [OLFR], 132008495 [OLFR], 132008499 [OLFR], 132008501 [OLFR], 132008506 [OLFR], 132008508 [OLFR], 132008563 [OLFR], 132008578 [OLFR], 132008596 [OLFR], 132008598 [OLFR], 132008608 [OLFR], 132008611 [OLFR], 132008631 [OLFR], 132008662 [OLFR], 132008667 [OLFR], 132008675 [OLFR], 132008676 [OLFR], 132008710 [OLFR], 132008723 [OLFR], 132008727 [OLFR], 132008742 [OLFR], 132008761 [OLFR], 132008780 [OLFR], 132008782 [OLFR], 132008808 [OLFR], 132008809 [OLFR], 132008812 [OLFR], 132008850 [OLFR], 132008852 [OLFR], 132008856 [OLFR], 132008861 [OLFR], 132008864 [OLFR], 132008875 [OLFR], 132008885 [OLFR], 132008887 [OLFR], 132008892 [OLFR], 132008896 [OLFR], 132008911 [OLFR], 132008915 [OLFR], 132008928 [OLFR], 132008933 [OLFR], 132008945 [OLFR], 132008946 [OLFR], 132008949 [OLFR], 132008957 [OLFR], 132008974 [OLFR], 132008984 [OLFR], 132008988 [OLFR], 132008998 [OLFR], 132009007 [OLFR], 132009011 [OLFR], 132009018 [OLFR], 132009031 [OLFR], 132009056 [OLFR], 132009068 [OLFR], 132009101 [OLFR], 132009107 [OLFR], 132009114 [OLFR], 132009116 [OLFR], 132009119 [OLFR], 132009122 [OLFR], 132009144 [OLFR], 132009149 [OLFR], 132009170 [OLFR], 132009176 [OLFR], 132009191 [OLFR], 132009226 [OLFR], 132009229 [OLFR], 132009238 [OLFR], 132009246 [OLFR], 132009252 [OLFR], 132009254 [OLFR], 132009260 [OLFR], 132009268 [OLFR], 132009273 [OLFR], 132009284 [OLFR], 132009291 [OLFR], 132009352 [OLFR], 132009362 [OLFR], 132009363 [OLFR], 132009380 [OLFR], 132009386 [OLFR], 132009395 [OLFR], 132009411 [OLFR], 132009427 [OLFR], 132009443 [OLFR], 132009459 [OLFR], 132009475 [OLFR], 132009507 [OLFR], 132009518 [OLFR], 132009524 [OLFR], 132009572 [OLFR], 132009584 [OLFR], 132009606 [OLFR], 132009609 [OLFR], 132009610 [OLFR], 132009611 [OLFR], 132009612 [OLFR], 132009613 [OLFR], 132009614 [OLFR], 132009616 [OLFR], 132009617 [OLFR], 132009620 [OLFR], 132009621 [OLFR], 132009622 [OLFR], 132009628 [OLFR], 132009638 [OLFR], 132009647 [OLFR], 132009651 [OLFR], 132009659 [OLFR], 132009667 [OLFR], 132009670 [OLFR], 132009681 [OLFR], 132009690 [OLFR], 132009706 [OLFR], 132009707 [OLFR], 132009708 [OLFR], 132009709 [OLFR], 132009710 [OLFR], 132009711 [OLFR], 132009712 [OLFR], 132009713 [OLFR], 132009714 [OLFR], 132009715 [OLFR], 132009716 [OLFR], 132009717 [OLFR], 132009718 [OLFR], 132009720 [OLFR], 132009722 [OLFR], 132009723 [OLFR], 132009724 [OLFR], 132009728 [OLFR], 132009734 [OLFR], 132009735 [OLFR], 132009736 [OLFR], 132009737 [OLFR], 132009738 [OLFR], 132009739 [OLFR], 132009740 [OLFR], 132009741 [OLFR], 132009742 [OLFR], 132009743 [OLFR], 132009771 [OLFR], 132009782 [OLFR], 132009792 [OLFR], 132009801 [OLFR], 132009810 [OLFR], 132009822 [OLFR], 132009829 [OLFR], 132009837 [OLFR], 132009838 [OLFR], 132009850 [OLFR], 132009862 [OLFR], 132009873 [OLFR], 132009883 [OLFR], 132009890 [OLFR], 132009897 [OLFR], 132009906 [OLFR], 132009925 [OLFR], 132009936 [OLFR], 132009948 [OLFR], 132009958 [OLFR], 132009968 [OLFR], 132009980 [OLFR], 132009992 [OLFR], 132010003 [OLFR], 132010012 [OLFR], 132010034 [OLFR], 132010043 [OLFR], 132010044 [OLFR], 132010056 [OLFR], 132010065 [OLFR], 132010076 [OLFR], 132010088 [OLFR], 132010099 [OLFR], 132010111 [OLFR], 132010121 [OLFR], 132010131 [OLFR], 132010138 [OLFR], 132010149 [OLFR], 132010160 [OLFR], 132010171 [OLFR], 132010180 [OLFR], 132010200 [OLFR], 132010211 [OLFR], 132010228 [OLFR], 132010233 [OLFR], 132010235 [OLFR], 132010236 [OLFR], 132010238 [OLFR], 132010239 [OLFR], 132010240 [OLFR], 132010241 [OLFR], 132010242 [OLFR], 132010243 [OLFR], 132010244 [OLFR], 132010245 [OLFR], 132010248 [OLFR], 132010252 [OLFR], 132010260 [OLFR], 132010268 [OLFR], 132010279 [OLFR], 132010289 [OLFR], 132010300 [OLFR], 132010321 [OLFR], 132010332 [OLFR], 132010340 [OLFR], 132010356 [OLFR], 132010367 [OLFR], 132010368 [OLFR], 132010369 [OLFR], 132010370 [OLFR], 132010371 [OLFR], 132010372 [OLFR], 132010374 [OLFR], 132010375 [OLFR], 132010378 [OLFR], 132010379 [OLFR], 132010381 [OLFR], 132010382 [OLFR], 132010383 [OLFR], 132010384 [OLFR], 132010385 [OLFR], 132010386 [OLFR], 132010387 [OLFR], 132010388 [OLFR], 132010389 [OLFR], 132010390 [OLFR], 132010395 [OLFR], 132010397 [OLFR], 132010408 [OLFR], 132010419 [OLFR], 132010429 [OLFR], 132010439 [OLFR], 132010450 [OLFR], 132010459 [OLFR], 132010469 [OLFR], 132010480 [OLFR], 132010500 [OLFR], 132010511 [OLFR], 132010521 [OLFR], 132010543 [OLFR], 132010554 [OLFR], 132010569 [OLFR], 132010587 [OLFR], 132010591 [OLFR], 132010593 [OLFR], 132010594 [OLFR], 132010786 [OLFR], 132010846 [OLFR], 132010926 [OLFR], 132010927 [OLFR], 132010928 [OLFR], 132010929 [OLFR], 132010930 [OLFR], 132010931 [OLFR], 132010932 [OLFR], 132010934 [OLFR], 132010935 [OLFR], 132010936 [OLFR], 132010937 [OLFR], 132010939 [OLFR], 132010940 [OLFR], 132010941 [OLFR], 132010942 [OLFR], 132010943 [OLFR], 132010944 [OLFR], 132010993 [OLFR], 132010999 [OLFR], 132011004 [OLFR], 132011009 [OLFR], 132011068 [OLFR], 132011074 [OLFR], 132011079 [OLFR], 132011087 [OLFR], 132011095 [OLFR], 132011096 [OLFR], 132011097 [OLFR], 132011098 [OLFR], 132011099 [OLFR], 132011101 [OLFR], 132011104 [OLFR], 132011112 [OLFR], 132011118 [OLFR], 132011125 [OLFR], 132011130 [OLFR], 132011136 [OLFR], 132011159 [OLFR], 132011169 [OLFR], 132011172 [OLFR], 132011179 [OLFR], 132011187 [OLFR], 132011193 [OLFR], 132011198 [OLFR], 132011206 [OLFR], 132011209 [OLFR], 132011216 [OLFR], 132011224 [OLFR], 132011230 [OLFR], 132011238 [OLFR], 132011247 [OLFR], 132011254 [OLFR], 132011258 [OLFR], 132011271 [OLFR], 132011275 [OLFR], 132011281 [OLFR], 132011285 [OLFR], 132011291 [OLFR], 132011300 [OLFR], 132011308 [OLFR], 132011314 [OLFR], 132011320 [OLFR], 132011326 [OLFR], 132011331 [OLFR], 132011354 [OLFR], 132011361 [OLFR], 132011372 [OLFR], 132011377 [OLFR], 132011390 [OLFR], 132011398 [OLFR], 132011404 [OLFR], 132011405 [OLFR], 132011424 [OLFR], 132011425 [OLFR], 132011432 [OLFR], 132011437 [OLFR], 132011440 [OLFR], 132011446 [OLFR], 132011448 [OLFR], 132011455 [OLFR], 132011460 [OLFR], 132011462 [OLFR], 132011466 [OLFR], 132011475 [OLFR], 132011479 [OLFR], 132011485 [OLFR], 132011504 [OLFR], 132011511 [OLFR], 132011521 [OLFR], 132011528 [OLFR], 132011530 [OLFR], 132011535 [OLFR], 132011539 [OLFR], 132011542 [OLFR], 132011546 [OLFR], 132011549 [OLFR], 132011555 [OLFR], 132011560 [OLFR], 132011566 [OLFR], 132011571 [OLFR], 132011576 [OLFR], 132011583 [OLFR], 132011590 [OLFR], 132011596 [OLFR], 132011600 [OLFR], 132011624 [OLFR], 132011630 [OLFR], 132011635 [OLFR], 132011640 [OLFR], 132011649 [OLFR], 132011655 [OLFR], 132011659 [OLFR], 132011666 [OLFR], 132011670 [OLFR], 132011679 [OLFR], 132011680 [OLFR], 132011684 [OLFR], 132011690 [OLFR], 132011691 [OLFR], 132011698 [OLFR], 132011703 [OLFR], 132011707 [OLFR], 132011710 [OLFR], 132011714 [OLFR], 132011719 [OLFR], 132011729 [OLFR], 132011735 [OLFR], 132011741 [OLFR], 132011744 [OLFR], 132011751 [OLFR], 132011754 [OLFR], 132011762 [OLFR], 132011769 [OLFR], 132011777 [OLFR], 132011785 [OLFR], 132011790 [OLFR], 132011799 [OLFR], 132011808 [OLFR], 132011818 [OLFR], 132011823 [OLFR], 132011830 [OLFR], 132011832 [OLFR], 132011837 [OLFR], 132011846 [OLFR], 132011858 [OLFR], 132011866 [OLFR], 132011985 [OLFR], 132012209 [OLFR], 132012246 [OLFR], 132012342 [OLFR], 132012350 [OLFR], 132012355 [OLFR], 132012361 [OLFR], 132012362 [OLFR], 132012369 [OLFR], 132012375 [OLFR], 132012387 [OLFR], 132012395 [OLFR], 132012401 [OLFR], 132012409 [OLFR], 132012414 [OLFR], 132012421 [OLFR], 132012426 [OLFR], 132012435 [OLFR], 132012441 [OLFR], 132012446 [OLFR], 132012454 [OLFR], 132012459 [OLFR], 132012466 [OLFR], 132012475 [OLFR], 132012480 [OLFR], 132012486 [OLFR], 132012495 [OLFR], 132012498 [OLFR], 132012502 [OLFR], 132012503 [OLFR], 132012514 [OLFR], 132012535 [OLFR], 132012568 [OLFR], 132012944 [OLFR], 132012945 [OLFR], 132012946 [OLFR], 132013045 [OLFR], 132013138 [OLFR], 132013457 [OLFR], 132013550 [OLFR], 132013608 [OLFR], 132013657 [OLFR], 132013710 [OLFR], 132013759 [OLFR], 132013811 [OLFR], 132013911 [OLFR], 132014028 [OLFR], 132014029 [OLFR], 132014087 [OLFR], 132014158 [OLFR], 132014264 [OLFR], 132014326 [OLFR], 132014658 [OLFR], 132014819 [OLFR], 132014820 [OLFR], 132014864 [OLFR], 132014866 [OLFR], 132014867 [OLFR], 132014868 [OLFR], 132014869 [OLFR], 132014870 [OLFR], 132014872 [OLFR], 132014873 [OLFR], 132014874 [OLFR], 132014875 [OLFR], 132014876 [OLFR], 132014877 [OLFR], 132014878 [OLFR], 132014885 [OLFR], 132014894 [OLFR], 132014895 [OLFR], 132014933 [OLFR], 132015298 [OLFR], 132015299 [OLFR], 132015300 [OLFR], 132015302 [OLFR], 132015303 [OLFR], 132015304 [OLFR], 132015308 [OLFR], 132015309 [OLFR], 132015310 [OLFR], 132015448 [OLFR], 132015468 [OLFR], 132015469 [OLFR], 132015470 [OLFR], 132015498 [OLFR], 132015499 [OLFR], 132015502 [OLFR], 132015510 [OLFR], 132015533 [OLFR], 132015589 [OLFR], 132015698 [OLFR], 132015819 [OLFR], 132016005 [OLFR], 132016117 [OLFR], 132016184 [OLFR], 132016201 [OLFR], 132016207 [OLFR], 132016217 [OLFR], 132016240 [OLFR], 132016402 [OLFR], 132016450 [OLFR], 132016453 [OLFR], 132016455 [OLFR], 132016491 [OLFR], 132016508 [OLFR], 132016534 [OLFR], 132016586 [OLFR], 132016677 [OLFR], 132016725 [OLFR], 132016778 [OLFR], 132016815 [OLFR], 132016874 [OLFR], 132016934 [OLFR], 132017164 [OLFR], 132017165 [OLFR], 132017166 [OLFR], 132017168 [OLFR], 132017169 [OLFR], 132017170 [OLFR], 132017171 [OLFR], 132017172 [OLFR], 132017478 [OLFR], 132017701 [OLFR], 132017702 [OLFR], 132017703 [OLFR], 132017704 [OLFR], 132017706 [OLFR], 132017708 [OLFR], 132017709 [OLFR], 132017717 [OLFR], 132017718 [OLFR], 132017740 [OLFR], 132018278 [OLFR], 132018548 [OLFR], 132018552 [OLFR], 132018553 [OLFR], 132018555 [OLFR], 132018556 [OLFR], 132018558 [OLFR], 132019745 [OLFR], 132019763 [OLFR], 132019764 [OLFR], 132019765 [OLFR], 132019803 [OLFR], 132019968 [OLFR], 132020005 [OLFR], 132020059 [OLFR], 132020114 [OLFR], 132020179 [OLFR], 132020231 [OLFR], 132020321 [OLFR], 132020322 [OLFR], 132020325 [OLFR], 132020328 [OLFR], 132020330 [OLFR], 132020331 [OLFR], 132020347 [OLFR], 132020348 [OLFR], 132020351 [OLFR], 132020366 [OLFR], 132020368 [OLFR], 132020373 [OLFR], 132020374 [OLFR], 132020376 [OLFR], 132020377 [OLFR], 132020378 [OLFR], 132020380 [OLFR], 132020534 [OLFR], 132020671 [OLFR], 132020672 [OLFR], 132020673 [OLFR], 132020674 [OLFR], 132020675 [OLFR], 132020676 [OLFR], 132020677 [OLFR], 132020679 [OLFR], 132020680 [OLFR], 132020732 [OLFR], 132020734 [OLFR], 132020737 [OLFR], 132020738 [OLFR], 132020739 [OLFR], 132020740 [OLFR], 132020741 [OLFR], 132020742 [OLFR], 132020743 [OLFR], 132020745 [OLFR], 132020747 [OLFR], 132020748 [OLFR], 132020749 [OLFR], 132020750 [OLFR], 132020751 [OLFR], 132020752 [OLFR], 132020754 [OLFR], 132020755 [OLFR], 132020756 [OLFR], 132020758 [OLFR], 132020759 [OLFR], 132020761 [OLFR], 132020764 [OLFR], 132020765 [OLFR], 132020766 [OLFR], 132020767 [OLFR], 132020769 [OLFR], 132020770 [OLFR], 132020771 [OLFR], 132020772 [OLFR], 132020773 [OLFR], 132020776 [OLFR], 132021232 [OLFR], 132021239 [OLFR], 132021250 [OLFR], 132021259 [OLFR], 132021264 [OLFR], 132021268 [OLFR], 132021276 [OLFR], 132021282 [OLFR], 132021287 [OLFR], 132021293 [OLFR], 132021715 [OLFR], 132023216 [OLFR], 132023613 [OLFR], 132023688 [OLFR], 132024106 [OLFR], 132024107 [OLFR], 132024118 [OLFR], 132024438 [OLFR], 132024952 [OLFR], 132024958 [OLFR], 132024959 [OLFR], 132024960 [OLFR], 132024962 [OLFR], 132024964 [OLFR], 132024965 [OLFR], 132024967 [OLFR], 132024968 [OLFR], 132024970 [OLFR], 132024972 [OLFR], 132024977 [OLFR], 132024980 [OLFR], 132025019 [OLFR], 132025020 [OLFR], 132025021 [OLFR], 132025022 [OLFR], 132025023 [OLFR], 132025024 [OLFR], 132025025 [OLFR], 132025026 [OLFR], 132025027 [OLFR], 132025028 [OLFR], 132025048 [OLFR], 132025064 [OLFR], 132025065 [OLFR], 132025066 [OLFR], 132025067 [OLFR], 132025068 [OLFR], 132025069 [OLFR], 132025088 [OLFR], 132025089 [OLFR], 132025090 [OLFR], 132025091 [OLFR], 132025654 [OLFR], 132026016 [OLFR], 132026018 [OLFR], 132026019 [OLFR], 132026020 [OLFR], 132026021 [OLFR], 132026023 [OLFR], 132026237 [OLFR], 132026238 [OLFR], 132026239 [OLFR], 132026241 [OLFR], 132026242 [OLFR], 132026243 [OLFR], 132026244 [OLFR], 132026245 [OLFR], 132026246 [OLFR], 132026247 [OLFR], 132026248 [OLFR], 132026249 [OLFR], 132026250 [OLFR], 132026251 [OLFR], 132026252 [OLFR], 132026253 [OLFR], 132026254 [OLFR], 132026306 [OLFR], 132026416 [OLFR], 132026469 [OLFR], 132026983 [OLFR], 132027119 [OLFR], 132027147 [OLFR], 132027237 [OLFR], 132027239 [OLFR], 132027275 [OLFR], 132027628 [OLFR], 132027632 [OLFR], 132027636 [OLFR], 132027637 [OLFR], 132027638 [OLFR], 132027639 [OLFR], 132027641 [OLFR], 132027642 [OLFR], 132027643 [OLFR], 132027652 [OLFR], 132027654 [OLFR], 132027655 [OLFR], 132027664 [OLFR], 132027665 [OLFR], 132027677 [OLFR], 132027678 [OLFR], 132027679 [OLFR], 132027680 [OLFR], 132027681 [OLFR], 132027683 [OLFR], 132027684 [OLFR], 132027687 [OLFR], 132027688 [OLFR], 132027689 [OLFR], 132027693 [OLFR], 132027697 [OLFR], 132027701 [OLFR], 132027703 [OLFR], 132027704 [OLFR], 132027790 [OLFR], 132028056 [OLFR], 132028057 [OLFR], 132028065 [OLFR], 132028066 [OLFR], 132028068 [OLFR], 132028070 [OLFR], 132028071 [OLFR], 132028074 [OLFR], 132028076 [OLFR], 132028078 [OLFR], 132028079 [OLFR], 132028080 [OLFR], 132028081 [OLFR], 132028085 [OLFR], 132028090 [OLFR], 132028093 [OLFR], 132028094 [OLFR], 132028096 [OLFR], 132028098 [OLFR], 132028099 [OLFR], 132028105 [OLFR], 132028145 [OLFR], 132028148 [OLFR], 132028149 [OLFR], 132028150 [OLFR], 132028496 [OLFR], 132029224 [OLFR], 132029225 [OLFR], 132029227 [OLFR]) -> GNAL group (GNAL, GNB1, GNG7, GNG13)
GNAL group -> ADCY3
ADCY3 -> 3',5'-Cyclic AMP
3',5'-Cyclic AMP -> CNGA2/CNGA4/CNGB1
Calcium cation -> ANO2
Calcium cation -> NCALD (binding/association)
NCALD -> GUCY2D/132017563 [GUCY2D_E]
GUCY2D/132017563 [GUCY2D_E] -> 3',5'-Cyclic GMP
3',5'-Cyclic GMP -> PRKG1/PRKG2; CNGA3
GRK2/GRK3 -| OR1R1 group (phosphorylation)
3',5'-Cyclic AMP -> PRKACB/PRKACA
PRKACB/PRKACA -| OR1R1 group (phosphorylation)
ARRB2/ARRB1 -| OR1R1 group (phosphorylation)
RGS2 -| ADCY3
3',5'-Cyclic GMP -> PDE2A
Calcium cation -> CALML4 group (CALML4, CALM1, CALML6, CALM3, CALM2, 132015160 [CALM], 132020019 [CALM], 132020856 [CALM]) (binding/association)
CALML4 group -| CNGA2/CNGA4/CNGB1
CALML4 group -> CAMK2D group (CAMK2D, CAMK2B, CAMK2G, CAMK2A); PDE1A/PDE1C/PDE1B
CAMK2D group -| ADCY3 (phosphorylation)

Genes
GRK2 (132018006): beta-adrenergic receptor kinase 1 [K00910; EC 2.7.11.15]
GRK3 (132023279): beta-adrenergic receptor kinase 2 isoform X1 [K00910; EC 2.7.11.15]
CALML4 (131999557): calmodulin-like protein 4 [K02183]
CALM1 (132000098): calmodulin-1 [K02183]
CALML6 (132002170): calmodulin-like protein 6 [K02183]
CALM3 (132005201): calmodulin-3 [K02183]
132015160: calmodulin-1-like [K02183]
132020019: calmodulin-like protein 3 [K02183]
132020856: calmodulin-like [K02183]
CALM2 (132021617): calmodulin-2 [K02183]
131998603: olfactory receptor 6S1 [K04257]
131998609: olfactory receptor 11H4 [K04257]
131998611: olfactory receptor 11H7 [K04257]
131998612: olfactory receptor 11G2-like [K04257]
131998613: olfactory receptor 11G2-like [K04257]
131998614: LOW QUALITY PROTEIN: olfactory receptor 11G2-like [K04257]
131998615: olfactory receptor 11H6-like isoform X1 [K04257]
131998617: olfactory receptor 11H6-like [K04257]
131998618: olfactory receptor 11G2-like [K04257]
131998619: olfactory receptor 11H6-like [K04257]
131998621: olfactory receptor 4S2-like [K04257]
131998622: LOW QUALITY PROTEIN: olfactory receptor 4Q3-like [K04257]
131998623: olfactory receptor 4M1 [K04257]
131998624: olfactory receptor 4N4C [K04257]
131998625: olfactory receptor 4N4C [K04257]
131998626: olfactory receptor 4N2 [K04257]
131998627: olfactory receptor 4K3 [K04257]
131998628: olfactory receptor 4K2 [K04257]
131998629: olfactory receptor 4K15-like [K04257]
131998630: olfactory receptor 4K5 [K04257]
131998631: olfactory receptor 4K1 [K04257]
131998632: olfactory receptor 4K15 [K04257]
131998635: olfactory receptor 4L1-like [K04257]
131998640: olfactory receptor 4K13-like [K04257]
131998641: olfactory receptor 4K14-like isoform X1 [K04257]
131998642: olfactory receptor 4K15-like [K04257]
131998643: olfactory receptor 4Q2 [K04257]
131998644: olfactory receptor 4K13-like [K04257]
131998645: olfactory receptor 4L1-like [K04257]
131998646: olfactory receptor 4N5 [K04257]
131998647: olfactory receptor 4L1-like [K04257]
131998648: olfactory receptor 4F6-like [K04257]
131998649: LOW QUALITY PROTEIN: olfactory receptor 4K3-like [K04257]
131998651: olfactory receptor 4F6-like [K04257]
131998652: olfactory receptor 4F21-like [K04257]
131998654: olfactory receptor 4F6-like [K04257]
131998655: olfactory receptor 4F17-like [K04257]
131998657: olfactory receptor 4F3/4F16/4F29 [K04257]
131998659: olfactory receptor 4F15-like isoform X1 [K04257]
131998662: olfactory receptor 4F4-like [K04257]
131998663: olfactory receptor 4F4 [K04257]
131998665: olfactory receptor 4F3/4F16/4F29-like [K04257]
131998666: olfactory receptor 4F3/4F16/4F29-like [K04257]
131998667: olfactory receptor 4F3/4F16/4F29-like [K04257]
131998668: olfactory receptor 4F3/4F16/4F29-like [K04257]
131998669: olfactory receptor 4F15 [K04257]
131998670: olfactory receptor 4F6 isoform X1 [K04257]
131998672: olfactory receptor 4F3/4F16/4F29-like [K04257]
131998673: olfactory receptor 4F3/4F16/4F29-like [K04257]
131998674: olfactory receptor 4F3/4F16/4F29-like [K04257]
131999293: olfactory receptor 10G2-like [K04257]
131999296: olfactory receptor 10G2 [K04257]
131999297: olfactory receptor 10G3 [K04257]
131999301: olfactory receptor 11H6 [K04257]
131999302: olfactory receptor 11G2-like [K04257]
131999303: LOW QUALITY PROTEIN: olfactory receptor 11G2-like [K04257]
131999304: olfactory receptor 11H6-like [K04257]
131999307: olfactory receptor 11H12-like [K04257]
131999308: olfactory receptor 4S2-like [K04257]
131999309: olfactory receptor 4K2-like [K04257]
131999310: olfactory receptor 4K15-like [K04257]
131999311: olfactory receptor 11H6-like [K04257]
131999313: olfactory receptor 4K15-like [K04257]
131999314: olfactory receptor 11H6-like [K04257]
131999317: olfactory receptor 4K13-like [K04257]
131999321: olfactory receptor 11H6-like [K04257]
131999322: olfactory receptor 4K14 [K04257]
131999325: olfactory receptor 4K13-like [K04257]
131999326: olfactory receptor 4F4-like [K04257]
131999327: olfactory receptor 4F4-like [K04257]
131999329: olfactory receptor 4F6-like [K04257]
131999331: olfactory receptor 4F6-like [K04257]
131999332: olfactory receptor 4F6-like [K04257]
131999333: olfactory receptor 4F6-like [K04257]
131999335: olfactory receptor 4F6-like [K04257]
131999338: olfactory receptor 4F6-like [K04257]
131999347: olfactory receptor 8K3-like [K04257]
132001237: olfactory receptor 8H1-like [K04257]
132001678: olfactory receptor 2A12-like [K04257]
132001679: olfactory receptor 2A12-like [K04257]
132001680: olfactory receptor 2B2-like [K04257]
132001681: olfactory receptor 2A12-like [K04257]
132001682: olfactory receptor 2G3-like [K04257]
132001683: olfactory receptor 2A12-like [K04257]
132001870: olfactory receptor 8I2 [K04257]
132002042: olfactory receptor 2A12-like [K04257]
132002109: olfactory receptor 11A1-like [K04257]
132002124: olfactory receptor 1052-like [K04257]
132002645: LOW QUALITY PROTEIN: olfactory receptor 1052-like [K04257]
132003141: olfactory receptor-like protein DTMT [K04257]
132003241: olfactory receptor-like protein DTMT [K04257]
132003243: olfactory receptor 1A1-like [K04257]
132003245: olfactory receptor 3A2-like [K04257]
132003256: LOW QUALITY PROTEIN: olfactory receptor 1A1-like [K04257]
OR1R1 (132003257): olfactory receptor 1L4 [K04257]
132003258: olfactory receptor-like protein DTMT [K04257]
132003388: olfactory receptor 5AS1 [K04257]
132003488: olfactory receptor 3A1 [K04257]
132003489: olfactory receptor 3A2 [K04257]
132003555: olfactory receptor 4D1 [K04257]
132003557: olfactory receptor 4D1-like [K04257]
132003576: olfactory receptor 4D2 [K04257]
132003632: olfactory receptor 1D2-like [K04257]
132003639: olfactory receptor 1D2-like [K04257]
132003644: olfactory receptor 1G1 [K04257]
132003743: olfactory receptor 1D2 [K04257]
132003818: olfactory receptor 1A1 [K04257]
132003902: olfactory receptor 3A10 [K04257]
132003992: olfactory receptor 5T1-like [K04257]
132004093: olfactory receptor 1P1-like [K04257]
132005340: olfactory receptor 5W2-like [K04257]
132005914: olfactory receptor 10A7-like [K04257]
132005917: olfactory receptor 10A7-like [K04257]
132005918: LOW QUALITY PROTEIN: olfactory receptor 8U3-like [K04257]
132005973: olfactory receptor 5L1-like [K04257]
132006533: olfactory receptor 2B6-like [K04257]
132006573: olfactory receptor 10C1-like [K04257]
132006603: olfactory receptor 11A1 [K04257]
132006625: olfactory receptor 14J1 [K04257]
132006679: olfactory receptor 5L1-like [K04257]
132006859: olfactory receptor 13H1 [K04257]
132006988: olfactory receptor 5AP2-like [K04257]
132006989: olfactory receptor 10A4-like [K04257]
132007450: LOW QUALITY PROTEIN: olfactory receptor 5D14-like [K04257]
132007521: olfactory receptor 1D2-like [K04257]
132007666: olfactory receptor 10V1-like [K04257]
132007667: olfactory receptor 3A3-like [K04257]
132008084: olfactory receptor 4C16-like [K04257]
132008085: olfactory receptor 4C16-like [K04257]
132008198: olfactory receptor 4B1-like [K04257]
132008200: olfactory receptor 5D13-like [K04257]
132008207: olfactory receptor 4X2-like [K04257]
132008210: olfactory receptor 4B1-like [K04257]
132008214: olfactory receptor 4B1-like [K04257]
132008215: olfactory receptor 4C3D [K04257]
132008216: olfactory receptor 4X1-like [K04257]
132008287: olfactory receptor 4A15-like [K04257]
132008289: olfactory receptor 4A15-like [K04257]
132008290: olfactory receptor 4A15-like [K04257]
132008291: olfactory receptor 4C11-like [K04257]
132008292: olfactory receptor 4A47-like [K04257]
132008293: olfactory receptor 4C15 [K04257]
132008294: olfactory receptor 4A16-like [K04257]
132008296: olfactory receptor 4A15-like [K04257]
132008298: olfactory receptor 4C11-like [K04257]
132008300: olfactory receptor 4A47-like [K04257]
132008301: olfactory receptor 4C11-like [K04257]
132008302: olfactory receptor 4C11-like [K04257]
132008303: olfactory receptor 4A47-like [K04257]
132008304: olfactory receptor 4A47-like [K04257]
132008305: olfactory receptor 4C6-like [K04257]
132008307: olfactory receptor 4A47-like [K04257]
132008312: olfactory receptor 4A47-like [K04257]
132008314: olfactory receptor 4A47-like [K04257]
132008316: olfactory receptor 4A15-like [K04257]
132008319: olfactory receptor 4A15-like [K04257]
132008355: olfactory receptor 4A15-like [K04257]
132008358: olfactory receptor 4C12 [K04257]
132008360: olfactory receptor 4C46 [K04257]
132008365: olfactory receptor 4C11-like [K04257]
132008366: olfactory receptor 4A15-like [K04257]
132008367: olfactory receptor 4C12 [K04257]
132008368: olfactory receptor 4A47-like [K04257]
132008369: olfactory receptor 4A15-like [K04257]
132008370: olfactory receptor 4B1-like [K04257]
132008371: olfactory receptor 4C46 [K04257]
132008372: olfactory receptor 4A47 [K04257]
132008375: olfactory receptor 4A47-like [K04257]
132008382: olfactory receptor 4X2-like [K04257]
132008383: olfactory receptor 4A15-like [K04257]
132008384: olfactory receptor 4A16-like [K04257]
132008385: olfactory receptor 4C15 [K04257]
132008390: olfactory receptor 4A47 [K04257]
132008393: olfactory receptor 4C3D [K04257]
132008395: olfactory receptor 4B1-like [K04257]
132008397: olfactory receptor 4C11-like [K04257]
132008398: olfactory receptor 4B1-like [K04257]
132008399: olfactory receptor 4A47-like [K04257]
132008403: olfactory receptor 4C11-like [K04257]
132008404: olfactory receptor 4C11-like [K04257]
132008407: olfactory receptor 4X1-like [K04257]
132008412: olfactory receptor 4A47-like [K04257]
132008415: olfactory receptor 4A47-like [K04257]
132008418: olfactory receptor 4A47-like [K04257]
132008421: olfactory receptor 10V1 [K04257]
132008435: olfactory receptor 4C6-like [K04257]
132008444: olfactory receptor 4A47-like [K04257]
132008457: olfactory receptor 4A47-like [K04257]
132008478: olfactory receptor 4C45-like [K04257]
132008479: olfactory receptor 4C45-like [K04257]
132008480: olfactory receptor 4C5-like [K04257]
132008481: olfactory receptor 4C45-like [K04257]
132008483: olfactory receptor 4C45-like [K04257]
132008487: olfactory receptor 4C12-like [K04257]
132008490: olfactory receptor 4C45-like [K04257]
132008491: olfactory receptor 4C45-like [K04257]
132008492: olfactory receptor 4C5-like [K04257]
132008493: olfactory receptor 4C45-like [K04257]
132008494: olfactory receptor 4C45-like [K04257]
132008495: LOW QUALITY PROTEIN: olfactory receptor 4C5-like [K04257]
132008499: olfactory receptor 4C12-like [K04257]
132008501: olfactory receptor 4A15-like [K04257]
132008506: olfactory receptor 4A15-like [K04257]
132008508: olfactory receptor 4A47-like [K04257]
132008563: olfactory receptor 4D9-like [K04257]
132008578: olfactory receptor 4C6-like [K04257]
132008596: olfactory receptor 4P4-like [K04257]
132008598: olfactory receptor 4P4-like [K04257]
132008608: olfactory receptor 8B3-like [K04257]
132008611: olfactory receptor 8B3-like [K04257]
132008631: olfactory receptor 9K2-like [K04257]
132008662: olfactory receptor 1L4-like [K04257]
132008667: olfactory receptor 4D9 [K04257]
132008675: LOW QUALITY PROTEIN: olfactory receptor 52H1-like [K04257]
132008676: olfactory receptor 52D1-like [K04257]
132008710: olfactory receptor 7E178-like [K04257]
132008723: olfactory receptor 6C2-like [K04257]
132008727: olfactory receptor 51I2-like [K04257]
132008742: olfactory receptor 4K13 [K04257]
132008761: olfactory receptor 11H12-like [K04257]
132008780: LOW QUALITY PROTEIN: olfactory receptor 51G2-like [K04257]
132008782: olfactory receptor 4D11 [K04257]
132008808: olfactory receptor 4C3D-like [K04257]
132008809: olfactory receptor 8S1-like [K04257]
132008812: olfactory receptor 6Z7-like [K04257]
132008850: olfactory receptor Olfr180-like [K04257]
132008852: olfactory receptor 51G1 [K04257]
132008856: olfactory receptor 2L3-like [K04257]
132008861: olfactory receptor 4P4-like [K04257]
132008864: olfactory receptor 1L6-like [K04257]
132008875: olfactory receptor 7E178-like [K04257]
132008885: olfactory receptor 4K3-like [K04257]
132008887: olfactory receptor 7G1-like [K04257]
132008892: olfactory receptor 6Z7-like [K04257]
132008896: olfactory receptor 4D10 [K04257]
132008911: olfactory receptor 4C11-like [K04257]
132008915: olfactory receptor 10H3-like [K04257]
132008928: olfactory receptor 5K1-like [K04257]
132008933: olfactory receptor 5AN6-like [K04257]
132008945: olfactory receptor 2A5-like [K04257]
132008946: olfactory receptor 52J3-like [K04257]
132008949: olfactory receptor 52Z1P-like [K04257]
132008957: olfactory receptor 7C1-like [K04257]
132008974: olfactory receptor 6M1-like [K04257]
132008984: olfactory receptor 6C74-like [K04257]
132008988: olfactory receptor 10W1 [K04257]
132008998: LOW QUALITY PROTEIN: olfactory receptor 52E4-like [K04257]
132009007: olfactory receptor 51I2-like [K04257]
132009011: olfactory receptor 2S2-like [K04257]
132009018: olfactory receptor 4D6 [K04257]
132009031: olfactory receptor 9G19-like [K04257]
132009056: olfactory receptor 13A1-like [K04257]
132009068: olfactory receptor 13C8 [K04257]
132009101: olfactory receptor 4P4-like [K04257]
132009107: olfactory receptor 1L8-like [K04257]
132009114: olfactory receptor 2B11-like [K04257]
132009116: olfactory receptor 13C7-like [K04257]
132009119: olfactory receptor 2AG1-like [K04257]
132009122: olfactory receptor 2S2 [K04257]
132009144: olfactory receptor 2S2-like [K04257]
132009149: olfactory receptor 2S2-like [K04257]
132009170: olfactory receptor 2C1-like [K04257]
132009176: putative olfactory receptor 2B8 [K04257]
132009191: olfactory receptor 9K2-like [K04257]
132009226: olfactory receptor 4P4-like [K04257]
132009229: olfactory receptor 2S2-like [K04257]
132009238: olfactory receptor 6C74-like [K04257]
132009246: LOW QUALITY PROTEIN: olfactory receptor 51A7-like [K04257]
132009252: olfactory receptor 6C76-like [K04257]
132009254: olfactory receptor 6C2-like [K04257]
132009260: olfactory receptor 10T2-like [K04257]
132009268: olfactory receptor 5AN1-like [K04257]
132009273: olfactory receptor 13A1-like [K04257]
132009284: olfactory receptor 4C13-like [K04257]
132009291: olfactory receptor 52A1-like [K04257]
132009352: olfactory receptor 9G1-like [K04257]
132009362: olfactory receptor 6C1-like [K04257]
132009363: putative olfactory receptor 2B8 [K04257]
132009380: olfactory receptor 5T9-like [K04257]
132009386: olfactory receptor 4C11-like [K04257]
132009395: olfactory receptor 5AN1 [K04257]
132009411: olfactory receptor 5AN1-like [K04257]
132009427: olfactory receptor 5AN1-like [K04257]
132009443: olfactory receptor 5AN1-like [K04257]
132009459: olfactory receptor 5AN6-like [K04257]
132009475: olfactory receptor 5B21 [K04257]
132009507: olfactory receptor 5B12-like [K04257]
132009518: olfactory receptor 4P4-like [K04257]
132009524: olfactory receptor 5B12-like [K04257]
132009572: olfactory receptor 5B3-like [K04257]
132009584: olfactory receptor 5B3-like [K04257]
132009606: olfactory receptor 5B3-like [K04257]
132009609: olfactory receptor 7G2-like [K04257]
132009610: olfactory receptor 7G1-like [K04257]
132009611: olfactory receptor 7G3-like [K04257]
132009612: olfactory receptor 7D4-like [K04257]
132009613: olfactory receptor 7D4-like [K04257]
132009614: olfactory receptor 7E178-like [K04257]
132009616: putative gustatory receptor clone PTE01 [K04257]
132009617: olfactory receptor 5B3-like [K04257]
132009620: olfactory receptor 7E178-like [K04257]
132009621: olfactory receptor 7E178-like [K04257]
132009622: putative gustatory receptor clone PTE01 [K04257]
132009628: olfactory receptor 5B17-like [K04257]
132009638: olfactory receptor 5B2-like [K04257]
132009647: olfactory receptor 4P4-like [K04257]
132009651: olfactory receptor 5B12-like [K04257]
132009659: olfactory receptor 9Q2-like [K04257]
132009667: olfactory receptor 2Z1 [K04257]
132009670: LOW QUALITY PROTEIN: olfactory receptor 9Q2-like [K04257]
132009681: olfactory receptor 9I1 [K04257]
132009690: olfactory receptor 6Q1 [K04257]
132009706: olfactory receptor 7A17-like [K04257]
132009707: olfactory receptor-like protein OLF4 [K04257]
132009708: olfactory receptor 7A5-like [K04257]
132009709: olfactory receptor 7A5-like [K04257]
132009710: olfactory receptor 7A17-like [K04257]
132009711: olfactory receptor-like protein OLF4 [K04257]
132009712: olfactory receptor-like protein OLF4 [K04257]
132009713: olfactory receptor-like protein OLF4 [K04257]
132009714: olfactory receptor-like protein OLF4 [K04257]
132009715: olfactory receptor 1052-like [K04257]
132009716: olfactory receptor 7C1-like [K04257]
132009717: olfactory receptor 7A17-like [K04257]
132009718: olfactory receptor 7A17-like [K04257]
132009720: olfactory receptor 7A17-like [K04257]
132009722: olfactory receptor-like protein OLF4 [K04257]
132009723: olfactory receptor-like protein OLF4 [K04257]
132009724: LOW QUALITY PROTEIN: olfactory receptor-like protein OLF4 [K04257]
132009728: olfactory receptor 1I1 [K04257]
